Valine, leucine, and isoleucine metabolism in Dermacoccus nishinomiyaensis DSM 20448
Subsystem of AGORA2 Dermacoccus nishinomiyaensis DSM 20448, a genome-scale metabolic model of Dermacoccus nishinomiyaensis DSM 20448, version 2.01. It holds 36 reactions and 36 genes.

- (R)-2,3-Dihydroxy-3-methylpentanoate + NADP+ <=> (R)-3-Hydroxy-3-methyl-2-oxopentanoate + H+ + NADPH in the cytosol. (R)-2,3-Dihydroxy-3-methylpentanoate:NADP+ oxidoreductase (EC 1.1.1.86), encoded by g.244937.CDS.1812 or g.244937.CDS.1812. MetaNetX MNXR83171.
- (S)-2-Aceto-2-hydroxybutanoate <=> (R)-3-Hydroxy-3-methyl-2-oxopentanoate in the cytosol. (S)-2-Aceto-2-hydroxybutanoate isomerase (EC 1.1.1.86, 5.4.99.3), encoded by g.244937.CDS.1812 or g.244937.CDS.1812. MetaNetX MNXR76597.
- (S)-3-Hydroxyisobutyryl-CoA + H2O => 3-hydroxy-2-methylpropanoate + CoA + H+ in the cytosol. 3-hydroxyisobutyryl-CoA hydrolase (EC 3.1.2.4), encoded by g.244937.CDS.722 or g.244937.CDS.722. MetaNetX MNXR32754.
- 3-hydroxy-2-methylpropanoate + NAD+ => 2-methyl-3-oxopropanoate + H+ + NADH in the cytosol. 3 hydroxyisobutyrate dehydrogenase (EC 1.1.1.31), encoded by g.244937.CDS.318 or (g.244937.CDS.1146 or g.244937.CDS.2433 or g.244937.CDS.1539) or g.244937.CDS.318. MetaNetX MNXR2960.
- 2-methyl-3-oxopropanoate + CoA + NAD+ => CO2 + NADH + Propanoyl-CoA in the cytosol. methylmalonate-semialdehyde dehydrogenase (EC 1.2.1.27), encoded by g.244937.CDS.774. MetaNetX MNXR3609.
- dihydrolipoamide + Isovaleryl-CoA <=> S-(2-Methylbutanoyl)-dihydrolipoamide + CoA in the cytosol. 3-methylbutanoyl-CoA:enzyme N6-(dihydrolipoyl)lysine (EC 2.3.1.168), encoded by g.244937.CDS.1687. MetaNetX MNXR80105.
- 2-methylbutanoyl-CoA(4-) + dihydrolipoamide <=> S-(2-Methylbutanoyl)-dihydrolipoamide + CoA in the cytosol. (S)-2-methylbutanoyl-CoA:enzyme N6-(dihydrolipoyl)lysine S-(2-methylbutanoyl)transferase (EC 2.3.1.168), encoded by g.244937.CDS.1687. MetaNetX MNXR80058.
- FAD + Isovaleryl-CoA <=> 3-methylbut-2-enoyl-CoA(4-) + FADH2 in the cytosol. 3-Methylbutanoyl-CoA:(acceptor) 2,3-oxidoreductase (EC 1.3.8.4), encoded by g.244937.CDS.745 or g.244937.CDS.709. MetaNetX MNXR81484.
- 3-methylbut-2-enoyl-CoA(4-) + ATP + Bicarbonate <=> trans-3-methylglutaconyl-CoA(5-) + ADP + H+ + phosphate in the cytosol. Methylcrotonyl-CoA carboxylase (EC 6.4.1.4), encoded by g.244937.CDS.564 or (g.244937.CDS.235 and unknown gene). MetaNetX MNXR3438.
- 2 isobutyryl-CoA(4-) + O2 => 2 2-Methylprop-2-enoyl-CoA + 2 H2O in the cytosol. acyl-CoA dehydrogenase (Isobutiryl-CoA) (EC 1.3.8.1), encoded by g.244937.CDS.825 or g.244937.CDS.1042 or g.244937.CDS.2828 or g.244937.CDS.374. MetaNetX MNXR428.
- FAD + isobutyryl-CoA(4-) <=> 2-Methylprop-2-enoyl-CoA + FADH2 in the cytosol. 2-Methylpropanoyl-coa[c]:(acceptor) 2,3-oxidoreductase (EC 1.3.8.1, 1.3.8.7, 1.3.99.12), encoded by g.244937.CDS.1460. MetaNetX MNXR81485.
- (R)-2,3-Dihydroxy-3-methylbutanoate => 3-methyl-2-oxobutanoate + H2O in the cytosol. dihydroxy-acid dehydratase (2,3-dihydroxy-3-methylbutanoate) (EC 4.2.1.9), encoded by g.244937.CDS.1603. MetaNetX MNXR68691.
- 3-Carboxy-3-hydroxy-4-methylpentanoate + CoA + H+ <=> 3-methyl-2-oxobutanoate + Acetyl-CoA + H2O in the cytosol. 3-methyl-2-oxobutanoate synthase (EC 2.3.3.13, 4.1.3.12), encoded by g.244937.CDS.1813. MetaNetX MNXR3135.
- 2-Oxoglutarate + L-valine <=> 3-methyl-2-oxobutanoate + L-glutamate in the cytosol. Valine Transaminase (EC 2.6.1.42, 2.6.1.6), encoded by g.244937.CDS.1296. KEGG R01214; MetaNetX MNXR96230.
- Pyruvate + L-valine <=> 3-methyl-2-oxobutanoate + L-alanine in the cytosol. Valine-pyruvate aminotransferase, reversible (EC 2.6.1.66), encoded by g.244937.CDS.940. MetaNetX MNXR5342.
- 2-Oxoglutarate + L-isoleucine <=> 3-methyl-2-oxopentanoate + L-glutamate in the cytosol. Isoleucine Transaminase (EC 2.6.1.42), encoded by g.244937.CDS.1296. Rhea 24804; KEGG R02199; MetaNetX MNXR96228.
- 3-methyl-2-oxopentanoate + CoA + NAD+ => 2-methylbutanoyl-CoA(4-) + CO2 + NADH in the cytosol. 2-oxoisovalerate dehydrogenase (acylating; 3-methyl-2-oxopentanoate) (EC 1.2.1.25), no gene assigned. MetaNetX MNXR79602.
- 2-methylbutanoyl-CoA(4-) + FAD <=> 2-methylcrotonoyl-CoA(4-) + FADH2 in the cytosol. (S)-2-methylbutanoyl-coa[c]:acceptor 2,3-oxidoreductase (EC 1.3.8.1, 1.3.8.7, 1.3.99.12), encoded by g.244937.CDS.1460. MetaNetX MNXR81481.
- 2 2-methylbutanoyl-CoA(4-) + O2 => 2 2-methylcrotonoyl-CoA(4-) + 2 H2O in the cytosol. (S)-2-methylbutanoyl-CoA:oxygen 2,3-oxidoreductase (EC 1.3.8.1), encoded by g.244937.CDS.2828 or g.244937.CDS.374 or g.244937.CDS.1042 or g.244937.CDS.825. MetaNetX MNXR79601.
- 2-Oxoglutarate + L-leucine <=> 4-methyl-2-oxopentanoate + L-glutamate in the cytosol. Leucine Transaminase (EC 2.6.1.42, 2.6.1.6, 2.6.1.67), encoded by g.244937.CDS.1296. Rhea 18324; KEGG R01090; MetaNetX MNXR96229.
- (R)-2,3-Dihydroxy-3-methylpentanoate => 3-methyl-2-oxopentanoate + H2O in the cytosol. Dihydroxy-acid dehydratase (2,3-dihydroxy-3-methylpentanoate) (EC 4.2.1.9), encoded by g.244937.CDS.1603. MetaNetX MNXR79704.
- dihydrolipoamide + isobutyryl-CoA(4-) <=> S-(2-Methylpropanoyl)-dihydrolipoamide + CoA in the cytosol. 2-methylpropanoyl-coa[c]:enzyme N6-(dihydrolipoyl)lysine (EC 2.3.1.168), encoded by g.244937.CDS.1687. MetaNetX MNXR79575.
- 3-Carboxy-2-hydroxy-4-methylpentanoate + NAD+ <=> 3-Carboxy-4-methyl-2-oxopentanoate + H+ + NADH in the cytosol. 3-isopropylmalate dehydrogenase (EC 1.1.1.85), encoded by g.244937.CDS.1338 or g.244937.CDS.1338. MetaNetX MNXR3132.
- 3-Carboxy-4-methyl-2-oxopentanoate + H+ => 4-methyl-2-oxopentanoate + CO2 in the cytosol. 2-Oxo-4-methyl-3-carboxypentanoate decarboxylation (EC 1.1.1.85), encoded by g.244937.CDS.1338. MetaNetX MNXR3962.
- 3-Carboxy-2-hydroxy-4-methylpentanoate <=> 2-Isopropylmaleate + H2O in the cytosol. 3-isopropylmalate dehydratase (EC 4.2.1.33), encoded by g.244937.CDS.1144 or g.244937.CDS.1233 or (g.244937.CDS.1233 and g.244937.CDS.1144). MetaNetX MNXR3134.
- 2-Isopropylmaleate + H2O <=> 3-Carboxy-3-hydroxy-4-methylpentanoate in the cytosol. 2-isopropylmalate hydratase (EC 4.2.1.33), encoded by g.244937.CDS.1144 or g.244937.CDS.1233 or (g.244937.CDS.1144 and g.244937.CDS.1233). MetaNetX MNXR3133.
- (R)-2,3-Dihydroxy-3-methylbutanoate + NADP+ <=> (S)-2-Acetolactate + H+ + NADPH in the cytosol. ketol-acid reductoisomerase (2,3-dihydroxy-3-methylbutanoate) (EC 1.1.1.86), encoded by g.244937.CDS.1812 or g.244937.CDS.1812. MetaNetX MNXR69294.
- (S)-2-Acetolactate + Thiamine diphosphate <=> Hydroxy ethyl Thiamin diphosphate + Pyruvate in the cytosol. 2-Acetolactate pyruvate-lyase (carboxylating) (EC 2.2.1.6), encoded by (g.244937.CDS.2715 or g.244937.CDS.1937) and g.244937.CDS.1805. MetaNetX MNXR70454.
- 2-Oxobutanoate + Hydroxy ethyl Thiamin diphosphate <=> (S)-2-Aceto-2-hydroxybutanoate + Thiamine diphosphate in the cytosol. (S)-2-Aceto-2-hydroxybutanoate pyruvate-lyase (carboxylating) (EC 2.2.1.6), encoded by g.244937.CDS.1805 and (g.244937.CDS.1937 or g.244937.CDS.2715). MetaNetX MNXR79679.
- H+ + Pyruvate + Thiamine diphosphate => CO2 + Hydroxy ethyl Thiamin diphosphate in the cytosol. pyruvatethiamin diphosphate acetaldehydetransferase (EC 2.2.1.6), encoded by ((g.244937.CDS.1937 or g.244937.CDS.2715) and g.244937.CDS.1805) or g.244937.CDS.1373 or (g.244937.CDS.146 and g.244937.CDS.596). MetaNetX MNXR73600.
- S-Acetyldihydrolipoamide + Thiamine diphosphate => Hydroxy ethyl Thiamin diphosphate + lipoamide in the cytosol. Lipoamide synthase (EC 1.2.4.1), encoded by g.244937.CDS.1373 or (g.244937.CDS.146 and g.244937.CDS.596). MetaNetX MNXR79609.
- (S)-2-Acetolactate <=> 2-Oxo-3-hydroxyisovalerate in the cytosol. (S)-2-Acetolactate isomerase (EC 5.4.99.3, 1.1.1.86), encoded by g.244937.CDS.1812. MetaNetX MNXR74397.
- (R)-2,3-Dihydroxy-3-methylbutanoate + NADP+ <=> 2-Oxo-3-hydroxyisovalerate + H+ + NADPH in the cytosol. ketol-acid reductoisomerase (2,3-dihydroxy-3-methylbutanoate) (EC 1.1.1.86), encoded by g.244937.CDS.1812 or g.244937.CDS.1812. MetaNetX MNXR74267.
- 2-methylacetoacetyl-CoA(4-) + CoA => Acetyl-CoA + Propanoyl-CoA in the cytosol. 2-Methylacetyl-CoA thiolase (EC 2.3.1.16), encoded by g.244937.CDS.2223 or g.244937.CDS.1277 or g.244937.CDS.74 or g.244937.CDS.1283. MetaNetX MNXR342.
- CoA + 3-oxopropanoate + NAD+ => Acetyl-CoA + CO2 + NADH in the cytosol. methylmalonate-semialdehyde dehydrogenase (malonic semialdehyde) (EC 1.2.1.27), encoded by g.244937.CDS.774. MetaNetX MNXR3607.
- Acetoacetate + Succinyl-CoA => Acetoacetyl-CoA + Succinate in the cytosol. 3-oxoacid CoA-transferase (Succinyl-CoA: acetoacetate) (EC 2.8.3.5), encoded by g.244937.CDS.2049 or g.244937.CDS.2069.

Genes: g.244937.CDS.1812, g.244937.CDS.1687, g.244937.CDS.1460, g.244937.CDS.722, g.244937.CDS.1813, g.244937.CDS.1805, g.244937.CDS.1937, g.244937.CDS.2715, g.244937.CDS.1373, g.244937.CDS.146, g.244937.CDS.596, g.244937.CDS.2828, g.244937.CDS.374, g.244937.CDS.1042, g.244937.CDS.825, g.244937.CDS.745, g.244937.CDS.709, g.244937.CDS.1603, g.244937.CDS.318, g.244937.CDS.1146, g.244937.CDS.2433, g.244937.CDS.1539, g.244937.CDS.1296, g.244937.CDS.1338, g.244937.CDS.1144, g.244937.CDS.1233, g.244937.CDS.2223, g.244937.CDS.1277, g.244937.CDS.74, g.244937.CDS.1283, g.244937.CDS.564, g.244937.CDS.235, g.244937.CDS.774, g.244937.CDS.2049, g.244937.CDS.2069, g.244937.CDS.940